MapMan bin: RNA processing > pre-mRNA splicing > U2-type-intron-specific major spliceosome > U2 small nuclear ribonucleoprotein particle (snRNP) > pre-mRNA splicing factor (SPF30)
Species: Actinidia chinensis
Database: MapMan bin assignment (PLAZA 5.0)
Identifier: 16.2.1.2.6
Parent bin: RNA processing > pre-mRNA splicing > U2-type-intron-specific major spliceosome > U2 small nuclear ribonucleoprotein particle (snRNP)

Genes assigned to this bin (2):
- Actinidia26194
- Actinidia01635
